A KEGG organism pathway
Organism: Microbacterium testaceum (Prokaryotes > Bacteria > Actinomycetota > Microbacterium)
Derived from the reference map by orthology, which does not show that the pathway is active here.

## Interactions and regulation (reference wiring, genes placed by orthology)
* Key: -> activation, -| inhibition, => induced expression, =| repressed expression, --- binding, -+- dissociation, ..> indirect effect, -/- lost interaction, ... state change.
* Orthophosphate is linked to MTES_1197 [phoR]/MTES_3674 [phoR] (relation type not given)
* Orthophosphate is linked to MTES_2729 [senX3] (relation type not given)
* MTES_2729 [senX3] -> MTES_2730 [regX3] (phosphorylation)
* MTES_2730 [regX3] => MTES_2634 [pstS]/MTES_2642 [pstS]/MTES_2715 [pstS]; MTES_2729 [senX3]
* Potassium cation -> MTES_1369 [kdpD]
* MTES_1369 [kdpD] -> MTES_1370 [kdpE] (phosphorylation)
* MTES_1370 [kdpE] => MTES_1366 [kdpA]; kdpB; MTES_1368 [kdpC]
* MTES_0721 [desK]/MTES_1536 [desK] -> MTES_0720 [desR]/MTES_1535 [desR] (phosphorylation)
* MTES_0527 [mtrB] -> mtrA (phosphorylation)
* mtrA => dnaA
* MTES_0052 [vanSAc] -> MTES_0051 [vanRAc] (phosphorylation)
* MTES_0051 [vanRAc] => MTES_1148 [vanY]

## Genes
* MTES_1197: signal transduction histidine kinase [K07636; EC 2.7.13.3]
* MTES_3674: signal transduction histidine kinase [K07636; EC 2.7.13.3]
* MTES_2729: signal transduction histidine kinase [K07768; EC 2.7.13.3]
* MTES_2730: response regulator consisting of a CheY-like receiver domain and a winged-helix DNA-binding domain [K07776]
* MTES_2634: ABC-type phosphate transport system, periplasmic component [K02040]
* MTES_2642: ABC-type phosphate transport system, periplasmic component [K02040]
* MTES_2715: ABC-type phosphate transport system, periplasmic component [K02040]
* MTES_1369: osmosensitive K+ channel histidine kinase [K07646; EC 2.7.13.3]
* MTES_1370: response regulator consisting of a CheY-like receiver domain and a winged-helix DNA-binding domain [K07667]
* MTES_1366: K+-transporting ATPase, [K01546]
* kdpB (MTES_1367): high-affinity K+ transport system, ATPase chain [K01547; EC 7.2.2.6]
* MTES_1368: K+-transporting ATPase, c chain [K01548]
* MTES_2230: uncharacterized protein conserved in bacteria [K07793]
* MTES_2229: hypothetical protein [K07794]
* MTES_2228: uncharacterized protein conserved in bacteria [K07795]
* MTES_3648: uncharacterized protein [K02259; EC 1.17.99.9]
* MTES_3145: trypsin-like serine protease, typically periplasmic, contain C-terminal PDZ domain [K08372; EC 3.4.21.-]
* MTES_0527: signal transduction histidine kinase [K07654; EC 2.7.13.3]
* mtrA (MTES_0528): response regulator consisting of a CheY-like receiver domain and a winged-helix DNA-binding domain [K07670]
* dnaA (MTES_1508): ATPase [K02313]
* MTES_1296: uncharacterized conserved protein [K14205; EC 2.3.2.3]
* MTES_1478: uncharacterized conserved protein [K14205; EC 2.3.2.3]
* MTES_0052: signal transduction histidine kinase [K18351; EC 2.7.13.3]
* MTES_0051: response regulator consisting of a CheY-like receiver domain and a winged-helix DNA-binding domain [K18352]
* MTES_1148: D-alanyl-D-alanine carboxypeptidase [K07260; EC 3.4.17.14]
* MTES_1636: citrate lyase beta subunit [K01644; EC 4.1.3.34]
* MTES_2242: citrate lyase beta subunit [K01644; EC 4.1.3.34]
* MTES_0721: signal transduction histidine kinase [K07778; EC 2.7.13.3]
* MTES_1536: signal transduction histidine kinase [K07778; EC 2.7.13.3]
* MTES_0720: response regulator containing a CheY-like receiver domain and an HTH DNA-binding domain [K07693]
* MTES_1535: response regulator containing a CheY-like receiver domain and an HTH DNA-binding domain [K07693]
* MTES_2667: Flp pilus assembly protein, ATPase CpaF [K02283; EC 7.4.2.8]
* MTES_2668: Flp pilus assembly protein TadB [K12510, K12511]
* MTES_1058: glutamine synthetase [K01915; EC 6.3.1.2]
* glnA (MTES_3446): glutamine synthetase [K01915; EC 6.3.1.2]
* glnA (MTES_3453): glutamine synthetase [K01915; EC 6.3.1.2]
* MTES_1930: acetyl-CoA acetyltransferase [K00626; EC 2.3.1.9]
* yhfS (MTES_1943): acetyl-CoA acetyltransferase [K00626; EC 2.3.1.9]
* MTES_3189: acetyl-CoA acetyltransferase [K00626; EC 2.3.1.9]
* MTES_2241: Na+/H+-dicarboxylate symporters [K11103]
* MTES_3410: glutaminase [K01425; EC 3.5.1.2]
* cydA (MTES_2512): cytochrome bd-type quinol oxidase, subunit 1 [K00425; EC 7.1.1.7]
* cydB (MTES_2511): cytochrome bd-type quinol oxidase, subunit 2 [K00426; EC 7.1.1.7]
* MTES_0848: protein-tyrosine-phosphatase [K25307; EC 3.1.3.48]
* MTES_0930: protein-tyrosine-phosphatase [K25307; EC 3.1.3.48]
* ptpA (MTES_1658): protein-tyrosine-phosphatase [K25307; EC 3.1.3.48]
* MTES_0606: UDP-N-acetylglucosamine 2-epimerase [K01791; EC 5.1.3.14]
* MTES_0141: endoglucanase [K01179; EC 3.2.1.4]
* MTES_0885: cellobiohydrolase
* MTES_2860: hypothetical protein [K01179; EC 3.2.1.4]

The pathway described above: Two-component system - Microbacterium testaceum
KEGG pathway mts02020
Class: Environmental Information Processing > Signal transduction

Two-component signal transduction systems enable bacteria to sense, respond, and adapt to changes in their environment or in their intracellular state. Each two-component system consists of a sensor protein-histidine kinase (HK) and a response regulator (RR). In the prototypical two-component pathway, the sensor HK phosphorylates its own conserved His residue in response to a signal(s) in the environment. Subsequently, the phosphoryl group of HK is transferred onto a specific Asp residue on the RR. The activated RR can then effect changes in cellular physiology, often by regulating gene expression. Two-component pathways thus often enable cells to sense and respond to stimuli by inducing changes in transcription.
